Organism: Phreatobacter cathodiphilus. Proteins placed by automatic annotation (unreviewed entries).

Sub-pathway: phosphatidylethanolamine from CDP-diacylglycerol
Step 2 of 2: phosphatidylserine decarboxylase (EC 4.1.1.65). Genes: psd (C6569_08185, A0A2S0NA50)
  a 1,2-diacyl-sn-glycero-3-phospho-L-serine + H(+) = a 1,2-diacyl-sn-glycero-3-phosphoethanolamine + CO2 [RHEA:20828]

Pathway: phosphatidylethanolamine biosynthesis (phospholipid metabolism) in Phreatobacter cathodiphilus.
